Coenzyme metabolism > lipoic acid biosynthesis > lipoyltransferase
Populus trichocarpa, MapMan bin assignment (PLAZA 5.0)

Identifier: 7.15.2
Parent bin: Coenzyme metabolism > lipoic acid biosynthesis

Genes assigned to this bin (2):
- LOC7483281 (octanoyltransferase LIP2, mitochondrial)
- LOC112326506 (octanoyltransferase LIP2p, chloroplastic)
